Organism: Rouxiella badensis. Proteins placed by automatic annotation (unreviewed entries).

Sub-pathway: S-adenosylmethioninamine from S-adenosyl-L-methionine
Step 1 of 1: adenosylmethionine decarboxylase (EC 4.1.1.50). Genes: speD (BS640_02010, A0A1X0WKH1)
  S-adenosyl-L-methionine + H(+) = S-adenosyl 3-(methylsulfanyl)propylamine + CO2 [RHEA:15981]

Pathway: S-adenosylmethioninamine biosynthesis (amine and polyamine biosynthesis) in Rouxiella badensis.
